DTTP biosynthesis in Natrialba asiatica DSM 12278

Class: Pyrimidine metabolism. Proteins placed by automatic annotation (unreviewed entries).

Member: thymidylate synthase (EC 2.1.1.45). Genes: thyA (C481_13379, M0ARS3)
  dUMP + (6R)-5,10-methylene-5,6,7,8-tetrahydrofolate = 7,8-dihydrofolate + dTMP [RHEA:12104]
